Organism: Medicago truncatula
Source: MapMan bin assignment (PLAZA 5.0)

Genes assigned to this bin (1):
- Medtr6g075160

MapMan bin: Protein modification > methylation > protein-S-isoprenylcysteine O-carboxy-methyltransferase
Identifier: 18.10.4
Parent bin: Protein modification > methylation
